Organism: Arabidopsis thaliana
Source: MapMan bin assignment (MapMan store resource 532)

Genes assigned to this bin (1):
- AVP1 (Inorganic H pyrophosphatase family protein)

MapMan bin: Solute transport > primary active transport > VHP PPase family > proton-translocating pyrophosphatase (VHP1)
Identifier: 24.1.4.1
Parent bin: Solute transport > primary active transport > VHP PPase family
